A KEGG organism pathway
Organism: Malassezia restricta (Eukaryotes > Fungi > Basidiomycetes > Malasseziomycetes)
The steps and any description are KEGG's general ones. This genome's genes are matched to them by orthology.

[Genes]
  MRET_4222: ATP-dependent permease [K05657]
  MRET_0678: ABC multidrug transporter [K05658; EC 7.6.2.2]
  MRET_1615: ATP-binding cassette, subfamily B (MDR/TAP), member 1 [K05658; EC 7.6.2.2]
  MRET_2479: ATP-binding cassette, subfamily B (MDR/TAP), member 1 [K05658; EC 7.6.2.2]
  MRET_2998: ATP-binding cassette, subfamily B (MDR/TAP), member 1 [K05658; EC 7.6.2.2]
  MRET_4198: mitochondrial ABC transporter ATM [K05662]
  MRET_2214: metal resistance protein YCF1 [K05665; EC 7.6.2.3]
  MRET_0733: ATP-binding cassette, subfamily D (ALD), peroxisomal long-chain fatty acid import protein [K15628; EC 7.6.2.4]
  MRET_2309: ATP-binding cassette, subfamily D (ALD), peroxisomal long-chain fatty acid import protein [K15628; EC 7.6.2.4]
  MRET_2329: ABC transporter [K08711]
  MRET_2330: ABC transporter [K08711]

Name of this pathway: ABC transporters - Malassezia restricta
KEGG pathway mrt02010
Class: Environmental Information Processing > Membrane transport
